A KEGG organism pathway
Organism: Micromonospora robiginosa (Prokaryotes > Bacteria > Actinomycetota > Micromonospora)
Genes are placed on KEGG's reference pathway by orthology. The organism may not use every step.

Genes:
H1D33_20320: bifunctional 3-(3-hydroxy-phenyl)propionate/3-hydroxycinnamic acid hydroxylase [K16022]
H1D33_20415: glycosyltransferase [K16388]
H1D33_20350: type I polyketide synthase [K19208]

Name of this pathway: Type I polyketide structures - Micromonospora robiginosa
KEGG pathway mfeu01052
Class: Metabolism > Metabolism of terpenoids and polyketides
